A pathway in Equus caballus.

Steps of the pathway (the order is not curated; it follows the arrows of the diagram):
1. PORCN leads to (WNT3A, WNT7A (LOC111768287), WNT11, WNT1, WNT5B, WNT2, WNT2B, WNT6, WNT5A, WNT16, WNT4, WNT3, WNT10B, WNT7B, WNT10A) (dashed line)
2. (WNT3A, WNT7A (LOC111768287), WNT11, WNT1, WNT5B, WNT2, WNT2B, WNT6, WNT5A, WNT16, WNT4, WNT3, WNT10B, WNT7B, WNT10A) binds (FZD3, FZD8, LRP5, FZD10, FZD7, SFRP4, FZD1, LRP6, FZD6, FZD5, FZD9, FZD2) (inhibited by SERPINF1, (SFRP1, SFRP2, SFRP4, SFRP5))
3. (FZD3, FZD8, LRP5, FZD10, FZD7, SFRP4, FZD1, LRP6, FZD6, FZD5, FZD9, FZD2) leads to (DVL3, DVL2, DVL1)
4. (DVL3, DVL2, DVL1) inhibits GSK3B
5. WIF1 inhibits (WNT3A, WNT7A (LOC111768287), WNT11, WNT1, WNT5B, WNT2, WNT2B, WNT6, WNT5A, WNT16, WNT4, WNT3, WNT10B, WNT7B, WNT10A)
6. NOTUM inhibits (WNT3A, WNT7A (LOC111768287), WNT11, WNT1, WNT5B, WNT2, WNT2B, WNT6, WNT5A, WNT16, WNT4, WNT3, WNT10B, WNT7B, WNT10A)
7. (DKK1, DKK2, DKK4) inhibits (FZD3, FZD8, LRP5, FZD10, FZD7, SFRP4, FZD1, LRP6, FZD6, FZD5, FZD9, FZD2)
8. CER1 inhibits (WNT3A, WNT7A (LOC111768287), WNT11, WNT1, WNT5B, WNT2, WNT2B, WNT6, WNT5A, WNT16, WNT4, WNT3, WNT10B, WNT7B, WNT10A)
9. SOST inhibits (FZD3, FZD8, LRP5, FZD10, FZD7, SFRP4, FZD1, LRP6, FZD6, FZD5, FZD9, FZD2)
10. KREMEN1 inhibits LRP6
11. (NKD1, NKD2) inhibits (DVL3, DVL2, DVL1)
12. CXXC4 inhibits (DVL3, DVL2, DVL1)
13. SENP2 inhibits (DVL3, DVL2, DVL1)
14. (eca-mir-16-1 (MIR16-1), MIR16-1 (MIR16-2)) inhibits CDK6 (inhibited by (HNRNPK, MYU))
15. CDK6 leads to [Cell cycle progression] (dashed line)
16. lnc34A inhibits MIR34A
17. MIR34A inhibits CTNNB1
18. CTNNB1 leads to CTNNB1 {P at Ser33, P at Thr41} (catalysed by GSK3B)
19. CTNNB1 leads to (LEF1 {P at Thr265, P at Ser132, P at Ser200, P at Ser166, P at Thr155}, TCF7L1, TCF7L2 {P at Thr212, P at Thr201}, TCF7, CTNNB1) (inhibited by CTNNBIP1, CHD8, SOX17)
20. CTNNB1 {P at Ser33, P at Thr41} leads to [26S Proteasome Degradation]
21. (LEF1 {P at Thr265, P at Ser132, P at Ser200, P at Ser166, P at Thr155}, TCF7L1, TCF7L2 {P at Thr212, P at Thr201}, TCF7, CTNNB1) -> Wnt target genes (PLAU, CCND1, JUN, CCND3, FOSL1, MYC, CCND2) (transcription/translation)
22. (LEF1 {P at Thr265, P at Ser132, P at Ser200, P at Ser166, P at Thr155}, TCF7L1, TCF7L2 {P at Thr212, P at Thr201}, TCF7, CTNNB1) leads to (TCF3, ASBEL)
23. Wnt target genes (PLAU, CCND1, JUN, CCND3, FOSL1, MYC, CCND2) leads to Proliferation Migration, invasion Stem cell maintenance
24. (TCF3, ASBEL) inhibits ATF3
25. [MAPK Signaling] leads to MAP3K7 (dashed line)
26. MAP3K7 inhibits NLK
27. NLK inhibits (LEF1 {P at Thr265, P at Ser132, P at Ser200, P at Ser166, P at Thr155}, TCF7L1, TCF7L2 {P at Thr212, P at Thr201}, TCF7, CTNNB1)
28. (MACROH2A2, H19) leads to CDK8
29. CDK8 leads to CTNNB1
30. (HNRNPU, H19) inhibits Wnt target genes (PLAU, CCND1, JUN, CCND3, FOSL1, MYC, CCND2)
31. MYC is converted to MYU
32. MYC is converted to H19
33. MYC leads to H19
34. H19 inhibits NKD1
35. NKD1 is converted to NKD1
36. RBM5-AS1 leads to CTNNB1
37. (CTBP1, CTBP2) inhibits (LEF1 {P at Thr265, P at Ser132, P at Ser200, P at Ser166, P at Thr155}, TCF7L1, TCF7L2 {P at Thr212, P at Thr201}, TCF7, CTNNB1)
38. CCAL inhibits TFAP2A
39. TFAP2A inhibits (LEF1 {P at Thr265, P at Ser132, P at Ser200, P at Ser166, P at Thr155}, TCF7L1, TCF7L2 {P at Thr212, P at Thr201}, TCF7, CTNNB1)

Also drawn, without a connecting line: (ROR1, RYK, ROR2); (CSNK2B, CSNK2A1, CSNK2A3 (CSNK2A1), CSNK2A2); (FRAT1, FRAT2); (CSNK1A1, CSNK1A1L); CSNK1E; AXIN2; APC2; RUVBL1

Gene products (95): APC2, DVL3, PLAU, RUVBL1, FRAT1, GSK3B, CSNK2B, APC, WNT3A, FZD3, LEF1, HNRNPK, CSNK1E, CCND1, FZD8, TCF7L1, LOC111768287, CDK6, TCF7L2, WNT11, WNT1, JUN, LRP5, FZD10, FZD7, MIR34A, WNT5B, CTNNB1, WNT2, TCF3, CSNK1A1, WNT2B, SFRP4, DVL2, WNT6, CCND3, EZH2, WNT5A, ROR1, FZD1, LRP6, KREMEN1, WNT16, FZD6, RYK, WNT4, WNT3, CSNK2A1, AXIN1, WNT10B, MAP3K7, FZD5, WNT7B, DVL1, CHD8, WNT10A, CDK8, FOSL1, MACROH2A2, MYC, CSNK2A2, CCND2, TFAP2A, FZD9, ATF3, TCF7, FZD2, ROR2, DKK1, DKK2, DKK4, SOST, SERPINF1, FRAT2, SFRP1, SFRP2, SFRP5, NOTUM, CER1, WIF1, PORCN, NKD1, NKD2, CXXC4, SENP2, NLK, CTNNBIP1, SOX17, CTBP1, CTBP2, MIR16-1, MIR16-2, H19, HNRNPU, AXIN2

This is the pathway: lncRNA in canonical Wnt signaling and colorectal cancer
Organism: Equus caballus. WikiPathways WP4258.
This pathway was inferred from Homo sapiens pathway WP4258.gpml (WP4258_r137066) with a 88.0% conversion rate.
Classified as: Wnt signaling pathway; disease pathway; Wnt signaling, canonical pathway; colorectal cancer pathway; cancer pathway; colorectal cancer

Long non-coding RNAs (lncRNAs) have emerged as significant players in colorectal cancer pathogenesis. This pathway represents a review of long non-coding RNA (LncRNA) involvement in canonical Wnt signaling as it relates to colorectal cancer. 

The pathway is adapted from Shen et al. Phosphorylation sites were added based on information from PhosphoSitePlus (R), www.phosphosite.org.

Linked pathways: MAPK Signaling; Cell cycle progression; 26S Proteasome Degradation
Diagram labels: Activating mutation; Inactivating mutation; Legend; lncRNA; miRNA; Cytoplasm; Scaffold; Nucleus; Transcriptional Activation
Notes on components:
- GSK3B: MOUSE:KG38 MOUSE
References:
- Shen P et al. (2017) To Wnt or Lose: The Missing Non-Coding Linc in Colorectal Cancer. Int J Mol Sci. PMID 28930145
- Hornbeck PV et al. (2015) PhosphoSitePlus, 2014: mutations, PTMs and recalibrations. Nucleic Acids Res. PMID 25514926